# RNA processing > pre-mRNA splicing > spliceosome assembly and disassembly > Intron-Lariat Spliceosome (ILS) complex > helicase component Prp43

Organism: Gossypium hirsutum
Source: MapMan bin assignment (PLAZA 5.0)

Genes assigned to this bin (2):
- Gohir.D12G126900
- Gohir.A12G123300

Identifier: 16.2.7.3.3
Parent bin: RNA processing > pre-mRNA splicing > spliceosome assembly and disassembly > Intron-Lariat Spliceosome (ILS) complex
